Peroxisome - Aeoliella mucimassa
KEGG pathway amuc04146
Organism: Aeoliella mucimassa (Prokaryotes > Bacteria > Planctomycetota > Aeoliella)
Derived from the reference map by orthology, which does not show that the pathway is active here.
Only part of this genome's gene assignments is listed here.
Class: Cellular Processes > Transport and catabolism

[Genes]
- icd_2 (Pan181_35570): Isocitrate dehydrogenase [NADP] [K00031; EC 1.1.1.42]
- pucG (Pan181_34160): alanine-glyoxylate transaminase / serine-glyoxylate transaminase / serine-pyruvate transaminase [K00830; EC 2.6.1.44, 2.6.1.45, 2.6.1.51]
- katA (Pan181_30020): Catalase [K03781; EC 1.11.1.6]
- sodA_1 (Pan181_04600): superoxide dismutase, Fe-Mn family [K04564; EC 1.15.1.1]
- sodA_2 (Pan181_10680): superoxide dismutase, Fe-Mn family [K04564; EC 1.15.1.1]
- sodB (Pan181_37570): superoxide dismutase, Fe-Mn family [K04564; EC 1.15.1.1]
